Propanoate metabolism in Campylobacter coli 14983A
Subsystem of AGORA2 Campylobacter coli 14983A, a genome-scale metabolic model of Campylobacter coli 14983A, version 2.01. It holds 8 reactions and 8 genes.

1. Acetoacetyl Coenzyme A:Acetate Coa-Transferase, EC 6.2.1.16
   Acetoacetate + ATP + Coenzyme A => Acetoacetyl-CoA + AMP + Diphosphate  (cytosol)
   Genes: unknown gene and CC14983A_RS01740
   Rhea 16120; KEGG R01357; MetaNetX MNXR95136

2. Acetate Coenzyme A Ligase (ADP-Forming), EC 6.2.1.13
   ATP + Coenzyme A + Propionate => ADP + hydrogenphosphate + Propanoyl-CoA  (cytosol)
   Genes: unknown gene and (CC14983A_RS01195 or CC14983A_RS08240)
   MetaNetX MNXR95221

3. 2-Methylcitrate Synthase, EC 2.3.3.5
   Water + Oxaloacetate + Propanoyl-CoA => 2-methylcitrate(3-) + Coenzyme A + proton  (cytosol)
   Genes: CC14983A_RS08230
   Rhea 23783; KEGG R00931; MetaNetX MNXR101417

4. 2-methylcitrate dehydratase, EC 4.2.1.79
   2-methylcitrate(3-) => (Z)-but-2-ene-1,2,3-tricarboxylate + Water  (cytosol)
   Genes: CC14983A_RS08225
   MetaNetX MNXR33677

5. 2-methylisocitrate dehydratase, EC 4.2.1.99
   (Z)-but-2-ene-1,2,3-tricarboxylate + Water => (2S,3R)-3-hydroxybutane-1,2,3-tricarboxylate  (cytosol)

6. methylisocitrate lyase, EC 4.1.3.30
   (2S,3R)-3-hydroxybutane-1,2,3-tricarboxylate <=> Pyruvate + Succinate  (cytosol)
   Genes: CC14983A_RS08235
   MetaNetX MNXR3442

7. Phosphate acetyltransferase, EC 2.3.1.8
   hydrogenphosphate + Propanoyl-CoA => Coenzyme A + Propanoyl phosphate  (cytosol)
   Genes: CC14983A_RS06010
   MetaNetX MNXR4501

8. Propionate kinase, EC 2.7.2.1
   ADP + Propanoyl phosphate <=> ATP + Propionate  (cytosol)
   Genes: CC14983A_RS06005
   MetaNetX MNXR4375

Genes: CC14983A_RS01740, CC14983A_RS01195, CC14983A_RS08240, CC14983A_RS08225, CC14983A_RS08235, CC14983A_RS08230, CC14983A_RS06005, CC14983A_RS06010